Organism: Metarhizium anisopliae BRIP 53293. Proteins placed by automatic annotation (unreviewed entries).

Other members. Genes: H634G_10339 (A0A0D9NK32)

Pathway: protein lipoylation via exogenous pathway (protein modification) in Metarhizium anisopliae BRIP 53293.
